Clusters of the STRING functional association network
Organism: Cajanus cajan

Mixed, incl. H2C2 zinc finger, and Chromo-like domain superfamily: KK1_045909, KK1_044364, KK1_033066, KK1_016763, KK1_004680, KK1_046699
Chromatin organization modifier domain, and Ribonuclease H superfamily: KK1_048407, KK1_047756, KK1_046601, KK1_046490, KK1_045302, KK1_044613, KK1_043874, KK1_043181, KK1_042896, KK1_041544, KK1_037425, KK1_037513, KK1_037268, KK1_037181, KK1_037051, KK1_037074, KK1_036641, KK1_035747, KK1_035754, KK1_035725, KK1_035453, KK1_034683, KK1_033486, KK1_033363, KK1_029372, KK1_028906, KK1_027537, KK1_024657, KK1_024305, KK1_024263, KK1_000893, KK1_002271, KK1_002269, KK1_002841, KK1_003195, KK1_003190, KK1_003413, KK1_004190, KK1_014793, KK1_015248, KK1_015222, KK1_016348, KK1_016347, KK1_016490, KK1_017076, KK1_017932, KK1_018709, KK1_008814, KK1_008851, KK1_010925, KK1_005041, KK1_005155, KK1_006760, KK1_020847, KK1_049700, KK1_047292
Mostly uncharacterized, incl. Chromo/chromo shadow domain, and Integrase core domain: KK1_047756, KK1_046601, KK1_044613, KK1_042896, KK1_041544, KK1_037425, KK1_037513, KK1_037268, KK1_037181, KK1_037074, KK1_036641, KK1_035725, KK1_034683, KK1_033486, KK1_029372, KK1_028906, KK1_027537, KK1_024657, KK1_024305, KK1_000893, KK1_002271, KK1_002269, KK1_002841, KK1_003195, KK1_003190, KK1_003413, KK1_004190, KK1_014793, KK1_015248, KK1_015222, KK1_016348, KK1_016347, KK1_016490, KK1_017076, KK1_017932, KK1_018709, KK1_008851, KK1_010925, KK1_005041, KK1_005155, KK1_006760, KK1_020847, KK1_047292
Mostly uncharacterized, incl. Chromo/chromo shadow domain, and Integrase core domain: KK1_046601, KK1_042896, KK1_041544, KK1_037425, KK1_037513, KK1_037268, KK1_037181, KK1_037074, KK1_033486, KK1_029372, KK1_028906, KK1_027537, KK1_024657, KK1_024305, KK1_000893, KK1_002271, KK1_002269, KK1_003195, KK1_014793, KK1_015222, KK1_016348, KK1_016347, KK1_017076, KK1_017932, KK1_018709, KK1_010925, KK1_006760
Mostly uncharacterized, incl. Chromo domain, and Integrase core domain: KK1_046601, KK1_042896, KK1_037513, KK1_037268, KK1_037181, KK1_037074, KK1_033486, KK1_029372, KK1_028906, KK1_027537, KK1_024657, KK1_024305, KK1_000893, KK1_002269, KK1_003195, KK1_015222, KK1_016347, KK1_017076, KK1_017932, KK1_010925
Mixed, incl. Chromo domain, and Chromo-like domain superfamily: KK1_046601, KK1_042896, KK1_037513, KK1_037268, KK1_037181, KK1_037074, KK1_029372, KK1_024657, KK1_024305, KK1_000893, KK1_002269, KK1_015222, KK1_016347, KK1_017932, KK1_010925
Mostly uncharacterized, incl. Chromo domain: KK1_037074, KK1_024657, KK1_024305, KK1_000893, KK1_015222, KK1_016347, KK1_017932
Isocitrate metabolic process: KK1_045310, KK1_031690, KK1_001019, KK1_012846, KK1_013309
Mixed, incl. Integrase core domain: KK1_033486, KK1_028906, KK1_027537, KK1_003195, KK1_017076
Mostly uncharacterized, incl. Developmental Biology: KK1_047756, KK1_044613, KK1_036641, KK1_035725, KK1_034683, KK1_003190, KK1_003413, KK1_004190, KK1_015248, KK1_008851, KK1_005041, KK1_005155
Uncharacterized: KK1_047756, KK1_036641, KK1_034683, KK1_003413, KK1_004190, KK1_005155
Uncharacterized: KK1_044613, KK1_035725, KK1_003190, KK1_015248, KK1_008851, KK1_005041
Mixed, incl. Chromatin organization modifier domain: KK1_045302, KK1_043874, KK1_043181, KK1_035747, KK1_033363, KK1_024263, KK1_008814, KK1_049700
Mixed, incl. Ty3 transposon capsid-like protein, and Chromo domain: KK1_032498, KK1_002270, KK1_019688, KK1_020348, KK1_048961
Mostly uncharacterized, incl. Aspartyl protease, and H2C2 zinc finger: KK1_045390, KK1_045395, KK1_032688, KK1_032420, KK1_027569, KK1_000426, KK1_001453, KK1_002640, KK1_014885, KK1_014869, KK1_012611, KK1_020994, KK1_049189
Mixed, incl. Aspartyl protease: KK1_027569, KK1_000426, KK1_001453, KK1_002640, KK1_049189
Mixed, incl. H2C2 zinc finger, and Chromo-like domain superfamily: KK1_045390, KK1_045395, KK1_032688, KK1_032420, KK1_014869
Uncharacterized: KK1_047384, KK1_045763, KK1_044096, KK1_032002, KK1_019332
Mixed, incl. Chromo domain, and Chromo-like domain superfamily: KK1_048060, KK1_046756, KK1_041027, KK1_037323, KK1_036209, KK1_032222, KK1_031606, KK1_029379, KK1_011626, KK1_006219
Chromo-like domain superfamily: KK1_048060, KK1_037323, KK1_036209, KK1_029379, KK1_006219
Mixed, incl. Chromo (CHRromatin Organisation MOdifier) domain: KK1_046756, KK1_041027, KK1_032222, KK1_031606, KK1_011626
Mixed, incl. Chromo (CHRromatin Organisation MOdifier) domain, and Chromo-like domain superfamily: KK1_045832, KK1_045635, KK1_043142, KK1_041088, KK1_037183, KK1_034181, KK1_028257, KK1_000834
Mostly uncharacterized, incl. Integrase core domain: KK1_038647, KK1_025286, KK1_000702, KK1_002037, KK1_003189, KK1_004092, KK1_015241, KK1_015909, KK1_016282, KK1_018842, KK1_019714, KK1_048571
Uncharacterized: KK1_000702, KK1_004092, KK1_015241, KK1_016282, KK1_019714
Succinate dehydrogenase activity, and succinate-CoA ligase complex: KK1_030041, KK1_024853, KK1_013064, KK1_010670, KK1_006815
Ribonuclease H superfamily: KK1_047381, KK1_045200, KK1_040533, KK1_040204, KK1_038543, KK1_033395, KK1_032392, KK1_031235, KK1_028328, KK1_024556, KK1_003394, KK1_003809, KK1_014265, KK1_014612, KK1_014765, KK1_023732, KK1_016768, KK1_012763, KK1_009359, KK1_009858, KK1_005107, KK1_005742, KK1_020488, KK1_020913, KK1_048360, KK1_049687, KK1_047929
Uncharacterized: KK1_047381, KK1_045200, KK1_040533, KK1_040204, KK1_038543, KK1_033395, KK1_032392, KK1_031235, KK1_024556, KK1_003394, KK1_003809, KK1_014612, KK1_014765, KK1_023732, KK1_009359, KK1_009858, KK1_005107, KK1_005742, KK1_020488, KK1_020913, KK1_048360, KK1_049687
Uncharacterized: KK1_047381, KK1_045200, KK1_040533, KK1_040204, KK1_038543, KK1_032392, KK1_031235, KK1_024556, KK1_014765, KK1_023732, KK1_009359, KK1_005107, KK1_005742, KK1_048360
Uncharacterized: KK1_040533, KK1_032392, KK1_014765, KK1_023732, KK1_005742, KK1_048360
Uncharacterized: KK1_047381, KK1_040204, KK1_038543, KK1_031235, KK1_009359
Uncharacterized: KK1_033395, KK1_003809, KK1_014612, KK1_009858, KK1_020488, KK1_049687
Uncharacterized: KK1_028328, KK1_014265, KK1_016768, KK1_012763, KK1_047929
Mixed, incl. Chromo-like domain superfamily, and Retroviral aspartyl protease: KK1_049589, KK1_049222, KK1_048601, KK1_047965, KK1_047983, KK1_045449, KK1_045396, KK1_045284, KK1_045192, KK1_044906, KK1_044394, KK1_043592, KK1_043339, KK1_042811, KK1_042708, KK1_042185, KK1_041914, KK1_041053, KK1_039483, KK1_038878, KK1_037307, KK1_036743, KK1_036536, KK1_034394, KK1_033756, KK1_032812, KK1_032268, KK1_032144, KK1_031922, KK1_029768, KK1_028089, KK1_027577, KK1_026179, KK1_024639, KK1_000701, KK1_001311, KK1_002260, KK1_002369, KK1_002521, KK1_014324, KK1_014550, KK1_015548, KK1_008886, KK1_010643, KK1_004651, KK1_006534, KK1_049595, KK1_048900, KK1_049982, KK1_049998, KK1_048102, KK1_047669
Mixed, incl. Chromo-like domain superfamily, and Retroviral aspartyl protease: KK1_049589, KK1_049222, KK1_048601, KK1_047965, KK1_045449, KK1_045396, KK1_045284, KK1_045192, KK1_044906, KK1_044394, KK1_043339, KK1_042708, KK1_042185, KK1_041914, KK1_041053, KK1_039483, KK1_038878, KK1_037307, KK1_036743, KK1_036536, KK1_034394, KK1_033756, KK1_032812, KK1_032268, KK1_029768, KK1_028089, KK1_027577, KK1_026179, KK1_024639, KK1_000701, KK1_001311, KK1_002260, KK1_002369, KK1_002521, KK1_014324, KK1_014550, KK1_015548, KK1_008886, KK1_010643, KK1_004651, KK1_006534, KK1_049595, KK1_048900, KK1_049982, KK1_049998, KK1_048102, KK1_047669
Mixed, incl. Chromo-like domain superfamily, and Retroviral aspartyl protease: KK1_049589, KK1_049222, KK1_048601, KK1_047965, KK1_045449, KK1_045192, KK1_044906, KK1_044394, KK1_043339, KK1_042708, KK1_042185, KK1_041914, KK1_041053, KK1_039483, KK1_038878, KK1_037307, KK1_036743, KK1_036536, KK1_034394, KK1_033756, KK1_032812, KK1_032268, KK1_029768, KK1_028089, KK1_027577, KK1_026179, KK1_024639, KK1_000701, KK1_001311, KK1_002260, KK1_002369, KK1_002521, KK1_014324, KK1_014550, KK1_015548, KK1_008886, KK1_010643, KK1_006534, KK1_048900, KK1_049998, KK1_048102, KK1_047669
Mostly uncharacterized, incl. Chromo-like domain superfamily: KK1_049589, KK1_049222, KK1_048601, KK1_045449, KK1_045192, KK1_044906, KK1_042708, KK1_042185, KK1_039483, KK1_038878, KK1_037307, KK1_036536, KK1_034394, KK1_033756, KK1_027577, KK1_026179, KK1_000701, KK1_002260, KK1_002369, KK1_015548, KK1_008886, KK1_006534, KK1_048900, KK1_049998, KK1_048102, KK1_047669
Mostly uncharacterized, incl. Chromo-like domain superfamily: KK1_049589, KK1_049222, KK1_045192, KK1_044906, KK1_042708, KK1_039483, KK1_037307, KK1_036536, KK1_034394, KK1_033756, KK1_027577, KK1_026179, KK1_000701, KK1_002260, KK1_002369, KK1_015548, KK1_006534, KK1_048900, KK1_049998, KK1_048102, KK1_047669
Mixed, incl. Chromo-like domain superfamily: KK1_044906, KK1_042708, KK1_037307, KK1_036536, KK1_033756, KK1_027577, KK1_026179, KK1_000701, KK1_002369, KK1_015548, KK1_048900, KK1_049998, KK1_048102, KK1_047669
Mixed, incl. Chromatin organization modifier domain, and Chromo-like domain superfamily: KK1_042708, KK1_037307, KK1_033756, KK1_026179, KK1_048900, KK1_049998, KK1_048102, KK1_047669
Mostly uncharacterized, incl. Chromo-like domain superfamily: KK1_044906, KK1_036536, KK1_027577, KK1_000701, KK1_002369, KK1_015548
